# Phytohormone action > strigolactone > perception and signal transduction > receptor protein (D14)

Organism: Lupinus albus
Source: MapMan bin assignment (PLAZA 5.0)

Genes assigned to this bin (2):
- Lalb_Chr14g0368241
- Lalb_Chr22g0355641

Identifier: 11.9.2.1
Parent bin: Phytohormone action > strigolactone > perception and signal transduction
